Peroxisome - Leuconostoc citreum
KEGG pathway lci04146
Organism: Leuconostoc citreum (Prokaryotes > Bacteria > Bacilli > Leuconostoc)
Genes are placed on KEGG's reference pathway by orthology. The organism may not use every step.
Class: Cellular Processes > Transport and catabolism

## Genes
* LCK_01704: Acyl-CoA synthetases (AMP-forming)/AMP-acid ligases II [K01897; EC 6.2.1.3]
* mvk (LCK_00646): Mevalonate kinase [K00869; EC 2.7.1.36]
